Drug-mediated inhibition of CDK4/CDK6 activity

Organism: Danio rerio
Source: Reactome R-DRE-9754119

Inferred computationally, by protein orthology, from the curated human pathway; names of forms and residue numbers follow that pathway's proteins.

Part of: Cyclin D associated events in G1

References, PMID: 25633797, 32289274, 29731395, 32346095

Steps (the source gives no order):

(1) CDK4 inhibitors bind CDK4
CDK4 inhibitors + p-T172-CDK4:CCND => p-T172-CDK4:CCND:CDK4 inhibitors
Location: nucleoplasm
Where:
  CDK4 inhibitors = any of CDK4 inhibitors (CCND1), CDK4 inhibitors (CCND2), CDK4 inhibitors (CCND3)
  CDK4 inhibitors (CCND1) = any of LY2835219, alvocidib, fascaplysin, G1T38, PD-0332991, R547, RGB-286638, LEE011, P276-00, RO0505124, RO0506220, G1T28, P1446A, SHR6390, K00024, ebvaciclib, milciclib
  LY2835219 = abemaciclib [Guide to Pharmacology:7382]
  alvocidib = alvocidib [Guide to Pharmacology:5680]
  fascaplysin = fascaplysin [Guide to Pharmacology:5969]
  G1T38 = lerociclib [Guide to Pharmacology:10313]
  PD-0332991 = palbociclib [Guide to Pharmacology:7380]
  R547 = R547 [Guide to Pharmacology:5707]
  RGB-286638 = RGB-286638 [Guide to Pharmacology:7744]
  LEE011 = ribociclib [Guide to Pharmacology:7383]
  P276-00 = riviciclib [Guide to Pharmacology:7934]
  RO0505124 = Ro-0505124 [Guide to Pharmacology:8203]
  RO0506220 = Ro-0506220 [PubChem Compound:9933545]
  G1T28 = trilaciclib [Guide to Pharmacology:9626]
  P1446A = voruciclib [Guide to Pharmacology:9923]
  SHR6390 = dalpiciclib [Guide to Pharmacology:11189]
  K00024 = Cdk4 inhibitor [Guide to Pharmacology:5950]
  ebvaciclib = PF-06873600 [Guide to Pharmacology:10426]
  milciclib = milciclib [Guide to Pharmacology:7938]
  CDK4 inhibitors (CCND2) = any of LY2835219, SHR6390, PD-0332991
  CDK4 inhibitors (CCND3) = any of LY2835219, SCH727965, PD-0332991, LEE011, SHR6390
  SCH727965 = dinaciclib [Guide to Pharmacology:7379]
  p-T172-CDK4:CCND = any of p-T172-CDK4:CCND1, p-T172-CDK4:CCND2, p-T172-CDK4:CCND3
  p-T172-CDK4:CCND1 = complex of CCND1, p-T172-CDK4 (cdk4)
  p-T172-CDK4 (cdk4): with O-phospho-L-threonine at 172
  p-T172-CDK4:CCND2 = complex of ccnd2a(1-289), p-T172-CDK4 (cdk4)
  p-T172-CDK4:CCND3 = complex of Homologues of CCND3, p-T172-CDK4 (cdk4)
  Homologues of CCND3 = any of ccnd2a(1-292), ccndx, CCND3
  p-T172-CDK4:CCND:CDK4 inhibitors = any of p-T172-CDK4:CCND1:CDK4 inhibitors (CCND1), p-T172-CDK4:CCND2:CDK4 inhibitors (CCND2), p-T172-CDK4:CCND3:CDK4 inhibitors (CCND3)
  p-T172-CDK4:CCND1:CDK4 inhibitors (CCND1) = complex of CDK4 inhibitors (CCND1), p-T172-CDK4:CCND1
  p-T172-CDK4:CCND2:CDK4 inhibitors (CCND2) = complex of CDK4 inhibitors (CCND2), p-T172-CDK4:CCND2
  p-T172-CDK4:CCND3:CDK4 inhibitors (CCND3) = complex of p-T172-CDK4:CCND3, CDK4 inhibitors (CCND3)
References, PMID: 23807770, 17121911, 31831640, 15542782, 25486476, 16476733, 26606677, 26826116, 34110834, 28418845, 29269870, 8674031, 17363486, 28578693, 27496135, 30234987, 10973815, 27146121, 33068248, 12747775, 24919854, 30724426

(2) CDK6 inhibitors bind CDK6
p-T177-CDK6:CCND + CDK6 inhibitors => p-T177-CDK6:CCND:CDK6 inhibitors
Location: nucleoplasm
Where:
  p-T177-CDK6:CCND = any of p-T177-CDK6:CCND1, p-T177-CDK6:CCND2, p-T177-CDK6:CCND3
  p-T177-CDK6:CCND1 = complex of CCND1, p-T177-CDK6 (cdk6)
  p-T177-CDK6 (cdk6): with O-phospho-L-threonine at 177
  p-T177-CDK6:CCND2 = complex of ccnd2a(1-289), p-T177-CDK6 (cdk6)
  p-T177-CDK6:CCND3 = complex of Homologues of CCND3, p-T177-CDK6 (cdk6)
  CDK6 inhibitors = any of CDK6 inhibitors (CCND1), CDK6 inhibitors (CCND2), CDK6 inhibitors (CCND3)
  CDK6 inhibitors (CCND1) = any of LY2835219, SCH727965, fascaplysin, PD-0332991, LEE011, P1446A, SHR6390, ebvaciclib
  CDK6 inhibitors (CCND2) = any of PD-0332991, LY2835219, SHR6390
  CDK6 inhibitors (CCND3) = any of G1T38, G1T28, SHR6390, PD-0332991, P276-00, LEE011
  p-T177-CDK6:CCND:CDK6 inhibitors = any of p-T177-CDK6:CCND1:CDK6 inhibitors (CCND1), p-T177-CDK6:CCND2:CDK6 inhibitors (CCND2), p-T177-CDK6:CCND3:CDK6 inhibitors (CCND3)
  p-T177-CDK6:CCND1:CDK6 inhibitors (CCND1) = complex of p-T177-CDK6:CCND1, CDK6 inhibitors (CCND1)
  p-T177-CDK6:CCND2:CDK6 inhibitors (CCND2) = complex of p-T177-CDK6:CCND2, CDK6 inhibitors (CCND2)
  p-T177-CDK6:CCND3:CDK6 inhibitors (CCND3) = complex of CDK6 inhibitors (CCND3), p-T177-CDK6:CCND3
References, PMID: 15542782, 25486476, 26606677, 26826116, 34110834, 28418845, 29269870, 17363486, 28578693, 27496135, 10973815, 27146121, 33068248, 28607489, 24919854, 30724426

Members (6): ccnd1, ccnd2a, ccnd3, ccndx, cdk4, cdk6